Organism: Sulfuritortus calidifontis J1A, genome GCF_003967275.1 (Betaproteobacteria); 4 of 8 orthologous groups of one pathway present.

- PdxB, 4-phosphoerythronate dehydrogenase (COG1052; EC 1.1.1.290): EL388_RS04675 (WP_126460347.1, 324 aa), EL388_RS04695 (WP_126460357.1, 315 aa)
  4-phospho-D-erythronate + NAD(+) = (R)-3-hydroxy-2-oxo-4-phosphooxybutanoate + NADH + H(+)
- dxs, Deoxyxylulose-5-phosphate synthase (COG1154; EC 2.2.1.7): EL388_RS02815 (WP_232019160.1, 613 aa)
  D-glyceraldehyde 3-phosphate + pyruvate + H(+) = 1-deoxy-D-xylulose 5-phosphate + CO2
- pdxA, 4-hydroxy-L-threonine phosphate dehydrogenase PdxA (COG1995; EC 1.1.1.262): EL388_RS09380 (WP_232019097.1, 329 aa)
  4-(phosphooxy)-L-threonine + NAD(+) = 3-amino-2-oxopropyl phosphate + CO2 + NADH
- pdxJ, Pyridoxine 5'-phosphate synthase PdxJ (COG0854; EC 2.6.99.2): EL388_RS09955 (WP_126463072.1, 242 aa)
  3-amino-2-oxopropyl phosphate + 1-deoxy-D-xylulose 5-phosphate = pyridoxine 5'-phosphate + phosphate + 2 H2O + H(+)
Not found in this genome: pdxK (COG2240), pdxH (COG0259), SNZ1 (COG0214), SNZ2 (COG0311)

Pathway or system: Pyridoxal phosphate biosynthesis.
